Organism: Ananas comosus
Source: PineappleCyc enzyme list, placed on PMN pathways by enzyme name (computationally predicted pathway/genome database)

Steps:
1. ATP + L-methionine + H2O => S-adenosyl-L-methionine + phosphate + diphosphate (EC 2.5.1.6)
   enzyme: methionine adenosyltransferase, encoded by Aco023517, Aco021991, Aco013659, Aco007333
2. S-adenosyl-L-methionine => H+ + S-methyl-5'-thioadenosine + 1-aminocyclopropane-1-carboxylate (EC 4.4.1.14)
   enzyme: 1-aminocyclopropane-1-carboxylate synthase, encoded by Aco015517, Aco000276, Aco015869, Aco028694, Aco009938
3. S-methyl-5'-thioadenosine + H2O => 5-(methylsulfanyl)-D-ribose + adenine (EC 3.2.2.9, 3.2.2.16)
   enzyme: 5'-methylthioadenosine nucleosidase, encoded by Aco015966, Aco020872, Aco010791
4. ATP + 5-(methylsulfanyl)-D-ribose => H+ + ADP + S-methyl-5-thio-α-D-ribose 1-phosphate (EC 2.7.1.100)
   enzyme: MTR kinase, encoded by Aco018139
5. S-methyl-5-thio-α-D-ribose 1-phosphate => 5-(methylsulfanyl)-ribulose 1-phosphate (EC 5.3.1.23)
   enzyme: 5-methylthioribose-1-phosphate isomerase, encoded by Aco007956
6. 5-(methylsulfanyl)-ribulose 1-phosphate => 5-(methylsulfanyl)-2,3-dioxopentyl 1-phosphate + H2O (EC 4.2.1.109)
   enzyme: methylthioribulose-1-phosphate dehydratase, encoded by Aco020403, Aco003692, Aco004639, Aco013611, Aco019030, Aco001938
7. 5-(methylsulfanyl)-2,3-dioxopentyl 1-phosphate => H+ + 2-hydroxy-5-(methylsulfanyl)-3-oxopent-1-enyl 1-phosphate (EC 5.3.2.5)
   no enzyme is linked to this step in the database
8. 2-hydroxy-5-(methylsulfanyl)-3-oxopent-1-enyl 1-phosphate + H2O => 1,2-dihydroxy-5-(methylsulfanyl)pent-1-en-3-one + phosphate (EC 3.1.3.87)
   no enzyme is linked to this step in the database
9. 1,2-dihydroxy-5-(methylsulfanyl)pent-1-en-3-one + dioxygen => H+ + 4-(methylsulfanyl)-2-oxobutanoate + formate (EC 1.13.11.54)
   enzyme: 1,2-dihydroxy-5-(methylthio)pent-1-en-3-one:oxygen oxidoreductase (formate-forming), encoded by Aco004241, Aco004242
10. 2-oxoglutaramate + L-methionine <=> L-glutamine + 4-(methylsulfanyl)-2-oxobutanoate (EC 2.6.1)
   enzyme: 2-oxo-4-methylthiobutanoate-glutamine aminotransferase, encoded by Aco006356, Aco002677
11. 2-oxoglutaramate + H2O => 2-oxoglutarate + ammonium (EC 3.5.1.3, 3.5.1.111)
   no enzyme is linked to this step in the database

Genes (24): Aco023517, Aco021991, Aco013659, Aco007333, Aco015517, Aco000276, Aco015869, Aco028694, Aco009938, Aco015966, Aco020872, Aco010791, Aco018139, Aco007956, Aco020403, Aco003692, Aco004639, Aco013611, Aco019030, Aco001938, Aco004241, Aco004242, Aco006356, Aco002677

This is the pathway L-methionine salvage cycle II (plants)

Identifier: PWY-7270
Synonyms: 5'-methylthioadenosine cycle; superpathway of L-methionine recycling (plants); MTA cycle; Yang cycle
Pathway class: L-methionine Salvage
Sub-pathways: S-methyl-5-thio-α-D-ribose 1-phosphate degradation I; S-methyl-5'-thioadenosine degradation I; S-adenosyl-L-methionine biosynthesis
Linked pathways: S-adenosyl-L-methionine -> spermidine biosynthesis I -> spermine biosynthesis; 1-aminocyclopropane-1-carboxylate -> ethylene biosynthesis I (plants)
Evidence in the reference record: experimental
References: PMID 19946895, 20345605

Summary (from the reference record of this pathway):
The biosynthesis of several important metabolites involves the consumption of L-methionine through the utilization of S-adenosyl-L-methionine (SAM), in a reaction that releases S-methyl-5'-thioadenosine (MTA). These metabilites include polyamines (see spermine biosynthesis, spermidine biosynthesis I and aminopropylcadaverine biosynthesis), ethene (see ethylene biosynthesis I (plants)), and bacterial auto-inducers (see autoinducer AI-1 biosynthesis). S-methyl-5'-thioadenosine is a strong inhibitor of polyamine biosynthesis and transmethylation reactions, and its concentration is tightly regulated through the methionine salvage cycle, where MTA is recycled through a series of reactions back to L-methionine. The methionine salvage pathway, also called the Yang cycle, is present with some variations in all types of organisms [PMID 19946895] (Escherichia coli is a notorious exception). It has been partially characterized from a number of organisms, including bacteria [PMID 8227039, 7852397, 8694776, 9880484, 11371200], plants, yeast [PMID 3906034], protozoal parasites [PMID 8585735, 11443076] and rat [PMID 7007366, 7068632, 7852397]. The pathway was best studied in the Gram-negative bacterium Klebsiella pneumoniae. While most of the pathway is conserved among all organisms, several variants exist that differ in the initial steps of the pathway, between S-methyl-5'-thioadenosine (MTA) and 5-methylthioribulose 1-phosphate (MTRP). These variants, describing bacteria and plants, higher eukaryotes, and protozoa, are described by several pathways under S-methyl-5'-thioadenosine Degradation. This metabolic differences in the early steps of the methionine salvage pathway are being exploited for developing new drugs targeted against pathogenic microorganisms [PMID 2854458, 2153115, 1929327]. Several variants of the methionine salvage cycle are available in MetaCyc. The pathway shown here operates in plants and includes a reaction leading to ethene biosynthesis. About This Pathway The pathway shown here depicts the formation of MTA by the production of ethene, although MTA is also formed during the biosynthesis of other compounds, such polyamines (as described in L-methionine salvage cycle I (bacteria and plants)) and phytosiderophores (as described in 2'-deoxymugineic acid phytosiderophore biosynthesis). The pathway was discovered in plants by Baur and Yang while studying ethylene biosynthesis in apple fruit tissue. They noticed that although initial methionine quantities were only sufficient for the production of ethylene for a few hours, ethylene was being produced for months. Since no volatile sulfur was detected, they had concluded that the methionine pool had to be replenished during ethylene production. Indeed, the pathway plays an important role in plants by preventing the depletion of methionine pools during times of ethylene production. When 1-aminocyclopropane-1-carboxylate is siphoned off to produce ethylene, the methylthio group of S-methyl-5'-thioadenosine (MTA) is recycled to methionine via this pathway. Unlike in higher eukaryotes, where the recycling of MTA to methionine starts with phosphorolytic cleavage by EC 2.4.2.28, S-methyl-5′-thioadenosine phosphorylase to yield S-methyl-5-thio-α-D-ribose 1-phosphate, in most bacteria and plants this conversion is achieved by the action of two enzymes - EC 3.2.2.16, methylthioadenosine nucleosidase and EC 2.7.1.100, S-methyl-5-thioribose kinase, via the intermediate S-methyl-5-thio-D-ribose [PMID 8694776, 10574451] (see S-methyl-5'-thioadenosine degradation I). Once S-methyl-5-thio-α-D-ribose 1-phosphate is formed, it is recycled back to L-methionine in 6 steps, comprising an isomerase, a dehydratase, an enolase, a phosphatase, an oxygenase, and a transaminase. The last enzyme, a glutamine-dependent transaminase, produces the byproduct 2-oxoglutaramate, which is believed to be toxic. Thus an additional enzyme, an ω-amidase that converts the latter to 2-oxoglutarate, is also considered a part of the pathway [PMID 24837359]. A note about EC 1.13.11.54, acireductone dioxygenase [iron(II)-requiring] The reaction catalyzed by EC 1.13.11.54, acireductone dioxygenase [iron(II)-requiring], can occur non-enzymatically in the presence of air. It is yet unknown whether the non-enzymatic reaction occurs in vivo [PMID 7852397]. If the enzyme that usually catalyzes this reaction binds a Ni2+ instead of Fe2+, it catalyzes a different reaction (EC 1.13.11.53, acireductone dioxygenase (Ni2+-requiring)), forming a shunt of the methionine salvage pathway (see 3-methylthiopropanoate biosynthesis) [PMID 7852397, 9880484, 11371200]. While the purpose of this shunt is yet unknown, it has been suggested that it may provide a mechanism for regulating L-methionine levels in vivo [PMID 11371200].
